A KEGG organism pathway
Organism: Prodigiosinella aquatilis (Prokaryotes > Bacteria > Enterobacteria > Prodigiosinella)
Derived from the reference map by orthology, which does not show that the pathway is active here.

Interactions and regulation (reference wiring, genes placed by orthology):
PCO85_12490 [ompF]/PCO85_12500 [ompF] activates beta-Lactam antibiotics.
beta-Lactam antibiotics inhibits mrcA, mrdA, PCO85_19415 [ftsI] and the complex of PCO85_06595 [acrB]/PCO85_22750 [acrB]/PCO85_07625 [adeB] + PCO85_06600 [acrA] group (PCO85_06600 [acrA], PCO85_14775 [acrA], PCO85_22755 [acrA], PCO85_07620 [adeA]) + tolC group (tolC, PCO85_20040 [tolC], PCO85_14765 [oprM], PCO85_22745 [oprM]).
beta-Lactam antibiotics indirectly activates ampG and oppA group (oppA, oppB, oppC, oppF, PCO85_12040 [oppA], PCO85_16080 [oppA], PCO85_10695 [oppD]).
oppA group indirectly activates nagZ.
ampG indirectly activates nagZ.
PCO85_07640 [adeS] indirectly activates PCO85_07620 [adeA] and PCO85_07625 [adeB].

Genes:
nagZ (PCO85_12635): beta-N-acetylhexosaminidase [K01207; EC 3.2.1.52]
PCO85_06600: efflux RND transporter periplasmic adaptor subunit [K03585]
PCO85_14775: efflux RND transporter periplasmic adaptor subunit [K03585]
PCO85_22755: efflux RND transporter periplasmic adaptor subunit [K03585]
PCO85_19415: peptidoglycan glycosyltransferase FtsI [K03587; EC 3.4.16.4]
mrcA (PCO85_01830): peptidoglycan glycosyltransferase/peptidoglycan DD-transpeptidase MrcA [K05366; EC 2.4.99.28, 3.4.16.4]
mrdA (PCO85_07070): peptidoglycan DD-transpeptidase MrdA [K05515; EC 3.4.16.4]
ampG (PCO85_06480): muropeptide MFS transporter AmpG [K08218]
PCO85_12490: porin [K09476]
PCO85_12500: porin [K09476]
oppF (PCO85_10700): murein tripeptide/oligopeptide ABC transporter ATP binding protein OppF [K10823]
tolC (PCO85_02125): outer membrane channel protein TolC [K12340]
PCO85_20040: TolC family protein [K12340]
oppA (PCO85_10680): oligopeptide ABC transporter substrate-binding protein OppA [K15580]
PCO85_12040: ABC transporter substrate-binding protein [K15580]
PCO85_16080: ABC transporter substrate-binding protein [K15580]
oppB (PCO85_10685): oligopeptide ABC transporter permease OppB [K15581]
oppC (PCO85_10690): oligopeptide ABC transporter permease OppC [K15582]
PCO85_10695: ABC transporter ATP-binding protein [K15583]
PCO85_06595: efflux RND transporter permease subunit [K18138]
PCO85_22750: efflux RND transporter permease subunit [K18138]
PCO85_14765: efflux transporter outer membrane subunit [K18139]
PCO85_22745: efflux transporter outer membrane subunit [K18139]
PCO85_07640: ATP-binding protein [K18143; EC 2.7.13.3]
PCO85_07620: efflux RND transporter periplasmic adaptor subunit [K18145]
PCO85_07625: efflux RND transporter permease subunit [K18146]

The pathway described above: beta-Lactam resistance - Prodigiosinella aquatilis
KEGG pathway prod01501
Class: Human Diseases > Drug resistance: antimicrobial

The beta-lactam antibiotics are the most widely used group of antibiotics, which exert their effect by interfering with the structural crosslinking of peptidoglycans in bacterial cell walls. Over the past decades, a rapid increase in the number of beta-lactam-resistant clinical isolates is observed. Bacterial resistance to beta-lactam antibiotics can be achieved by any of the following strategies: producing inactivating enzymes called beta-lactamases, altering the beta-lactam targets of penicillin-binding proteins (PBPs), reducing transport of beta-lactams into the periplasmic space via changes in porins, and using the mechanisms for exclusion of beta-lactams by way of efflux pumps. Resistance may result from intrinsic properties of organisms, through gene mutations, and through plasmid- and transposon-specified genes.

Modules complete in this genome:
Multidrug resistance, efflux pump AdeABC (M00649)
